Organism: Robiginitalea myxolifaciens. Proteins placed by automatic annotation (unreviewed entries).

Sub-pathway: (S)-malate from fumarate
Step 1 of 1: fumarate hydratase (EC 4.2.1.2). Genes: fumC (SAMN04490243_1741, A0A1I6GUP7)
  (S)-malate = fumarate + H2O [RHEA:12460]

Sub-pathway: isocitrate from oxaloacetate
Step 1 of 2: citrate synthase (unknown stereospecificity) (EC 2.3.3.16); citrate (Si)-synthase (EC 2.3.3.1). Genes: SAMN04490243_2737 (A0A1I6HGW9)
  oxaloacetate + acetyl-CoA + H2O = citrate + CoA + H(+) [RHEA:16845]
Step 2 of 2: aconitate hydratase (EC 4.2.1.3). Genes: SAMN04490243_2325 (A0A1I6H6J9)
  citrate = D-threo-isocitrate [RHEA:10336]

Sub-pathway: succinate from succinyl-CoA (ligase route)
Step 1 of 1: succinate--CoA ligase (ADP-forming) (EC 6.2.1.5); succinate--CoA ligase (GDP-forming) (EC 6.2.1.4). Genes: sucD (SAMN04490243_1828, A0A1I6GWG1), sucC (SAMN04490243_2412, A0A1I6H8G5)
  succinate + ATP + CoA = succinyl-CoA + ADP + phosphate [RHEA:17661]
  GTP + succinate + CoA = succinyl-CoA + GDP + phosphate [RHEA:22120]

Pathway: tricarboxylic acid cycle (carbohydrate metabolism) in Robiginitalea myxolifaciens.
